Heme biosynthesis in Georhizobium profundi WS11

Genome GCF_003952725.1 (Alphaproteobacteria); 10 of 14 orthologous groups present.

- GlnS, Glutamyl-tRNA synthetase (COG0008; EC 6.1.1.17): D5400_RS10855 (WP_126013101.1, 459 aa), D5400_RS13425 (WP_126010477.1, 472 aa), D5400_RS20680 (WP_126012322.1, 297 aa)
- HemB, Delta-aminolevulinic acid dehydratase (porphobilinogen synthase) (COG0113; EC 4.2.1.24): D5400_RS14925 (WP_126010735.1, 348 aa)
- HemC, Porphobilinogen deaminase (COG0181; EC 2.5.1.61): D5400_RS02925 (WP_126007502.1, 309 aa)
- HemD, Uroporphyrinogen-III synthase (COG1587; EC 4.2.1.75): D5400_RS02930 (WP_126007504.1, 231 aa)
- HemE, Uroporphyrinogen-III decarboxylase (COG0407; EC 4.1.1.37): D5400_RS02590 (WP_245451510.1, 319 aa)
- HemF, Coproporphyrinogen III oxidase, oxygen-dependent (COG0408; EC 1.3.3.3): D5400_RS07555 (WP_126009150.1, 303 aa)
- HemN, Coproporphyrinogen III oxidase, SAM-dependent (COG0635; EC 1.3.98.3): D5400_RS00425 (WP_126006602.1, 398 aa)
- HemJ, Protoporphyrinogen oxidase HemJ (COG1981; EC 1.3.99.-): D5400_RS02595 (WP_126007386.1, 179 aa), D5400_RS06680 (WP_126008846.1, 166 aa)
- HemH, Protoheme ferro-lyase (ferrochelatase) (COG0276; EC 4.99.1.1): D5400_RS19435 (WP_126013618.1, 339 aa)
- CysG2, Siroheme synthase (precorrin-2 oxidase/ferrochelatase domain) (COG1648; EC 1.3.1.76): D5400_RS13010 (WP_126010401.1, 475 aa)
Not found in this genome: HemA (COG0373), HemL (COG0001), FldA (COG0716), HemY (COG1232)
